Protein translocation > endoplasmic reticulum > co-translational insertion system > SRP (signal recognition particle) complex > component SRP54
Quercus lobata, MapMan bin assignment (PLAZA 5.0)

Identifier: 23.3.1.1.5
Parent bin: Protein translocation > endoplasmic reticulum > co-translational insertion system > SRP (signal recognition particle) complex

Genes assigned to this bin (3):
- LOC115992304 (signal recognition particle 54 kDa protein 2)
- QL04p090752
- QL09p016638
